Pathway: Porphyrin metabolism - Arachis ipaensis
KEGG pathway aip00860
Organism: Arachis ipaensis (Eukaryotes > Plants > Eudicots > Pea family)
Derived from the reference map by orthology, which does not show that the pathway is active here.
Class: Metabolism > Metabolism of cofactors and vitamins

Heme biosynthesis, plants and bacteria, glutamate => heme (module M00121, partly present):
1) L-Glutamate => L-Glutamyl-tRNA(Glu). tRNA(Glu) + L-Glutamate + ATP <=> L-Glutamyl-tRNA(Glu) + Diphosphate + AMP (R05578, EC 6.1.1.17). Catalysed by glutamyl-tRNA synthetase: 107617950, ERS (107618423).
2) L-Glutamyl-tRNA(Glu) => (S)-4-Amino-5-oxopentanoate. L-Glutamyl-tRNA(Glu) + NADPH + H+ <=> (S)-4-Amino-5-oxopentanoate + tRNA(Glu) + NADP+ (R04109, EC 1.2.1.70). Catalysed by glutamyl-tRNA reductase: 107606248, 107609171, 107626276.
3) (S)-4-Amino-5-oxopentanoate => 5-Aminolevulinate. 5-Aminolevulinate <=> (S)-4-Amino-5-oxopentanoate (R02272, EC 5.4.3.8). Catalysed by glutamate-1-semialdehyde 2,1-aminomutase: 107628936, 107645331.
4) 5-Aminolevulinate => Porphobilinogen. Reaction R00036. No gene is listed for this step.
5) Porphobilinogen => Hydroxymethylbilane. 4 Porphobilinogen + H2O <=> Hydroxymethylbilane + 4 Ammonia (R00084, EC 2.5.1.61). Catalysed by hydroxymethylbilane synthase: 107632968, 107629558, 107643140.
6) Hydroxymethylbilane => Uroporphyrinogen III. Hydroxymethylbilane <=> Uroporphyrinogen III + H2O (R03165, EC 4.2.1.75). Catalysed by uroporphyrinogen-III synthase: 107610203, 107607647.
7) Uroporphyrinogen III => Coproporphyrinogen III. Uroporphyrinogen III <=> Coproporphyrinogen III + 4 CO2 (R03197, EC 4.1.1.37). Catalysed by uroporphyrinogen decarboxylase: HEME2 (107608919), 107620648, 107636431, HEME1 (107613888), 110265088, 107643700.
8) Coproporphyrinogen III => Protoporphyrinogen IX. Coproporphyrinogen III + Oxygen <=> Protoporphyrinogen IX + 2 CO2 + 2 H2O (R03220, EC 1.3.3.3). Catalysed by coproporphyrinogen III oxidase: 107609106, 107614917, 110265110.
9) Protoporphyrinogen IX => Protoporphyrin. Protoporphyrinogen IX + 3 Oxygen <=> Protoporphyrin + 3 Hydrogen peroxide (R03222, EC 1.3.3.4). Catalysed by protoporphyrinogen/coproporphyrinogen III oxidase: HEMG2 (107605036), 107618408.
10) Protoporphyrin => Heme. Protoporphyrin + Fe2+ <=> Heme + 2 H+ (R00310, EC 4.98.1.1). Catalysed by protoporphyrin/coproporphyrin ferrochelatase: 107630898, 107606321.

Heme biosynthesis, bacteria, glutamyl-tRNA => coproporphyrin III => heme (module M00926, partly present):
1) L-Glutamyl-tRNA(Glu) => (S)-4-Amino-5-oxopentanoate. Reaction R04109 (107606248, 107609171, 107626276), as in step 2 of module M00121.
2) (S)-4-Amino-5-oxopentanoate => 5-Aminolevulinate. Reaction R02272 (107628936, 107645331), as in step 3 of module M00121.
3) 5-Aminolevulinate => Porphobilinogen. Reaction R00036. No gene is listed for this step.
4) Porphobilinogen => Hydroxymethylbilane. Reaction R00084 (107632968, 107629558, 107643140), as in step 5 of module M00121.
5) Hydroxymethylbilane => Uroporphyrinogen III. Reaction R03165 (107610203, 107607647), as in step 6 of module M00121.
6) Uroporphyrinogen III => Coproporphyrinogen III. Reaction R03197 (HEME2, 107620648, 107636431, HEME1, 110265088, 107643700), as in step 7 of module M00121.
7) Coproporphyrinogen III => Coproporphyrin III. Coproporphyrinogen III + 3 Oxygen <=> Coproporphyrin III + 3 Hydrogen peroxide (R04178, EC 1.3.3.15). Catalysed by protoporphyrinogen/coproporphyrinogen III oxidase: HEMG2, 107618408.
8) Coproporphyrin III => Fe-coproporphyrin III. Fe-coproporphyrin III + 2 H+ <=> Coproporphyrin III + Fe2+ (R11329, EC 4.99.1.9). Catalysed by protoporphyrin/coproporphyrin ferrochelatase: 107630898, 107606321.
9) Fe-coproporphyrin III => Heme. Reaction R11522. No gene is listed for this step.

Siroheme biosynthesis, glutamyl-tRNA => siroheme (module M00846, partly present):
1) L-Glutamyl-tRNA(Glu) => (S)-4-Amino-5-oxopentanoate. Reaction R04109 (107606248, 107609171, 107626276), as in step 2 of module M00121.
2) (S)-4-Amino-5-oxopentanoate => 5-Aminolevulinate. Reaction R02272 (107628936, 107645331), as in step 3 of module M00121.
3) 5-Aminolevulinate => Porphobilinogen. Reaction R00036. No gene is listed for this step.
4) Porphobilinogen => Hydroxymethylbilane. Reaction R00084 (107632968, 107629558, 107643140), as in step 5 of module M00121.
5) Hydroxymethylbilane => Uroporphyrinogen III. Reaction R03165 (107610203, 107607647), as in step 6 of module M00121.
6) Uroporphyrinogen III => Precorrin 2. 2 S-Adenosyl-L-methionine + Uroporphyrinogen III <=> 2 S-Adenosyl-L-homocysteine + Precorrin 2 (R03194, EC 2.1.1.107). Catalysed by uroporphyrin-III C-methyltransferase: UPM1 (107613194).
7) Precorrin 2 => Sirohydrochlorin. Reaction R03947. No gene is listed for this step.
8) Sirohydrochlorin => Siroheme. Siroheme + 2 H+ <=> Fe2+ + Sirohydrochlorin (R02864, EC 4.99.1.4). Catalysed by sirohydrochlorin ferrochelatase: 107613261, 107644533.

Further reactions:
  Uroporphyrinogen I => Coproporphyrinogen I. Uroporphyrinogen I <=> Coproporphyrinogen I + 4 CO2 (R04972, EC 4.1.1.37). Catalysed by uroporphyrinogen decarboxylase: HEME2, 107620648, 107636431, HEME1, 110265088, 107643700.
  Protoporphyrin => Magnesium protoporphyrin. ATP + Protoporphyrin + Magnesium cation + H2O <=> ADP + Orthophosphate + Magnesium protoporphyrin + 2 H+ (R03877, EC 6.6.1.1). Catalysed by magnesium chelatase subunit H: GUN5 (107625452); magnesium chelatase subunit D: ALB1 (107643133); magnesium chelatase subunit I: 107631175, CHLI1 (107623324).
  Magnesium protoporphyrin => Magnesium protoporphyrin monomethyl ester. S-Adenosyl-L-methionine + Magnesium protoporphyrin <=> S-Adenosyl-L-homocysteine + Magnesium protoporphyrin monomethyl ester (R04237, EC 2.1.1.11). Catalysed by magnesium-protoporphyrin O-methyltransferase: CHLM (107630868).
  Magnesium protoporphyrin monomethyl ester => 13(1)-Hydroxy-magnesium-protoporphyrin IX 13-monomethyl ester. Magnesium protoporphyrin monomethyl ester + NADPH + H+ + Oxygen <=> 13(1)-Hydroxy-magnesium-protoporphyrin IX 13-monomethyl ester + NADP+ + H2O (R06265, EC 1.14.13.81). Catalysed by magnesium-protoporphyrin IX monomethyl ester (oxidative) cyclase: CRD1 (107604718).
  13(1)-Hydroxy-magnesium-protoporphyrin IX 13-monomethyl ester => 13(1)-Oxo-magnesium-protoporphyrin IX 13-monomethyl ester. 13(1)-Hydroxy-magnesium-protoporphyrin IX 13-monomethyl ester + NADPH + H+ + Oxygen <=> 13(1)-Oxo-magnesium-protoporphyrin IX 13-monomethyl ester + NADP+ + 2 H2O (R06266, EC 1.14.13.81). Catalysed by magnesium-protoporphyrin IX monomethyl ester (oxidative) cyclase: CRD1.
  13(1)-Oxo-magnesium-protoporphyrin IX 13-monomethyl ester => Divinylprotochlorophyllide. 13(1)-Oxo-magnesium-protoporphyrin IX 13-monomethyl ester + NADPH + H+ + Oxygen <=> Divinylprotochlorophyllide + NADP+ + 2 H2O (R06267, EC 1.14.13.81). Catalysed by magnesium-protoporphyrin IX monomethyl ester (oxidative) cyclase: CRD1.
  Protochlorophyllide => Chlorophyllide. Chlorophyllide + NADP+ <=> Protochlorophyllide + NADPH + H+ (R03845, EC 1.3.1.33). Catalysed by protochlorophyllide reductase: 107613015, 107630085.
  Chlorophyllide => Chlorophyll a. Chlorophyllide + Phytyl diphosphate <=> Chlorophyll a + Diphosphate (R06284, EC 2.5.1.62). Catalysed by chlorophyll/bacteriochlorophyll a synthase: 107639575, 107625774, G4 (107625777).
  Chlorophyll a => Chlorophyllide. Chlorophyll a + H2O <=> Chlorophyllide + Phytol (R05618, EC 3.1.1.14). Catalysed by chlorophyllase: 107626511, CLH1 (107645208).
  Chlorophyllide => 7(1)-Hydroxychlorophyllide a. Chlorophyllide + Oxygen + NADPH + H+ <=> 7(1)-Hydroxychlorophyllide a + H2O + NADP+ (R08203, EC 1.14.13.122). Catalysed by chlorophyllide a oxygenase: CH1 (107609200).
  7(1)-Hydroxychlorophyllide a => Chlorophyllide b. 7(1)-Hydroxychlorophyllide a + Oxygen + NADPH + H+ <=> Chlorophyllide b + 2 H2O + NADP+ (R08204, EC 1.14.13.122). Catalysed by chlorophyllide a oxygenase: CH1.
  Chlorophyllide b => 7(1)-Hydroxychlorophyllide a. 7(1)-Hydroxychlorophyllide a + NAD+ <=> Chlorophyllide b + NADH + H+ (R08914, EC 1.1.1.294). Catalysed by chlorophyll(ide) b reductase: NYC1 (107644375), NOL (107613437).
  Chlorophyllide => Pheophorbide a. Chlorophyllide + 2 H+ <=> Pheophorbide a + Magnesium cation (R09033, EC 4.99.1.10). Catalysed by magnesium dechelatase: 107618299, 107605991, 107642980.
  Pheophorbide a => Red chlorophyll catabolite. Pheophorbide a + 2 Reduced ferredoxin + 2 H+ + Oxygen <=> Red chlorophyll catabolite + 2 Oxidized ferredoxin (R08921, EC 1.14.15.17). Catalysed by pheophorbide a oxygenase: ACD1 (107629280).
  Red chlorophyll catabolite => Primary fluorescent chlorophyll catabolite. Primary fluorescent chlorophyll catabolite + 2 Oxidized ferredoxin <=> Red chlorophyll catabolite + 2 Reduced ferredoxin + 2 H+ (R09032, EC 1.3.7.12). Catalysed by red chlorophyll catabolite reductase: ACD2 (107608673).
  Bacteriochlorophyllide b => Geranylgeranyl bacteriochlorophyllide b. Bacteriochlorophyllide b + Geranylgeranyl diphosphate <=> Geranylgeranyl bacteriochlorophyllide b + Diphosphate (R11517, EC 2.5.1.133). Catalysed by chlorophyll/bacteriochlorophyll a synthase: 107639575, 107625774, G4.
  Geranylgeranyl bacteriochlorophyllide b => Bacteriochlorophyll b. Geranylgeranyl bacteriochlorophyllide b + 3 NADPH + 3 H+ <=> Bacteriochlorophyll b + 3 NADP+ (R11518, EC 1.3.1.111). Catalysed by geranylgeranyl diphosphate/geranylgeranyl-bacteriochlorophyllide a reductase: 107608565, 107633107.
  Bacteriochlorophyllide a => Geranylgeranyl bacteriochlorophyllide a. Geranylgeranyl diphosphate + Bacteriochlorophyllide a <=> Geranylgeranyl bacteriochlorophyllide a + Diphosphate (R11514, EC 2.5.1.133). Catalysed by chlorophyll/bacteriochlorophyll a synthase: 107639575, 107625774, G4.
  Geranylgeranyl bacteriochlorophyllide a => Bacteriochlorophyll a. Bacteriochlorophyll a + 3 NADP+ <=> Geranylgeranyl bacteriochlorophyllide a + 3 NADPH + 3 H+ (R11226, EC 1.3.1.111). Catalysed by geranylgeranyl diphosphate/geranylgeranyl-bacteriochlorophyllide a reductase: 107608565, 107633107.
  Chlorophyllide b => 7(1)-Hydroxychlorophyllide a. 7(1)-Hydroxychlorophyllide a + NADP+ <=> Chlorophyllide b + NADPH + H+ (R08915, EC 1.1.1.294). Catalysed by chlorophyll(ide) b reductase: NYC1, NOL.
  Chlorophyllide b => Chlorophyll b. Chlorophyllide b + Phytyl diphosphate <=> Chlorophyll b + Diphosphate (R09067, EC 2.5.1.62). Catalysed by chlorophyll/bacteriochlorophyll a synthase: 107639575, 107625774, G4.
  Chlorophyll b => Chlorophyllide b. Chlorophyll b + H2O <=> Chlorophyllide b + Phytol (R09068, EC 3.1.1.14). Catalysed by chlorophyllase: 107626511, CLH1.
  Chlorophyll b => 7(1)-Hydroxychlorophyll a. 7(1)-Hydroxychlorophyll a + NAD+ <=> Chlorophyll b + NADH + H+ (R09069, EC 1.1.1.294). Catalysed by chlorophyll(ide) b reductase: NYC1, NOL.
  7(1)-Hydroxychlorophyll a => Chlorophyll a. 7(1)-Hydroxychlorophyll a + 2 Reduced ferredoxin + 2 H+ <=> Chlorophyll a + 2 Oxidized ferredoxin + H2O (R09071, EC 1.17.7.2). Catalysed by 7-hydroxymethyl chlorophyll a reductase: HCAR (107613162), 107625360.
  Chlorophyll a => Pheophytin a. Chlorophyll a + 2 H+ <=> Pheophytin a + Magnesium cation (R08584, EC 4.99.1.10). Catalysed by magnesium dechelatase: 107618299, 107605991, 107642980.
  Chlorophyll b => 7(1)-Hydroxychlorophyll a. 7(1)-Hydroxychlorophyll a + NADP+ <=> Chlorophyll b + NADPH + H+ (R09070, EC 1.1.1.294). Catalysed by chlorophyll(ide) b reductase: NYC1, NOL.
  Divinylprotochlorophyllide => Divinyl chlorophyllide a. Divinyl chlorophyllide a + NADP+ <=> Divinylprotochlorophyllide + NADPH + H+ (R06286, EC 1.3.1.33). Catalysed by protochlorophyllide reductase: 107613015, 107630085.
  Divinyl chlorophyllide a => Chlorophyllide. Divinyl chlorophyllide a + NADPH + H+ <=> Chlorophyllide + NADP+ (R06272, EC 1.3.1.75). Catalysed by divinyl chlorophyllide a 8-vinyl-reductase: PCB2 (107622854).
  Divinylprotochlorophyllide => Protochlorophyllide. Divinylprotochlorophyllide + NADPH + H+ <=> Protochlorophyllide + NADP+ (R06896, EC 1.3.1.75). Catalysed by divinyl chlorophyllide a 8-vinyl-reductase: PCB2.
  Fe2+ => Fe3+. Oxygen + 4 Fe2+ + 4 H+ <=> 4 Fe3+ + 2 H2O (R00078, EC 1.16.3.1). Catalysed by ferritin heavy chain: 107625796, 107608643, 107623243, 107608080, 107637989, 107627711; frataxin: FH (107604754).
  Biliverdin => (3Z)-Phytochromobilin. (3Z)-Phytochromobilin + 2 Oxidized ferredoxin <=> Biliverdin + 2 Reduced ferredoxin (R03678, EC 1.3.7.4). Catalysed by phytochromobilin:ferredoxin oxidoreductase: HY2 (107609834).
  Heme => Heme O. Heme + H2O + trans,trans-Farnesyl diphosphate <=> Heme O + Diphosphate (R07411, EC 2.5.1.141). Catalysed by heme o synthase: COX10 (107618144).
  Heme O => Heme A. Heme O + H2O + 2 Acceptor <=> Heme A + 2 Reduced acceptor (R07412, EC 1.17.99.9). Catalysed by heme a synthase: COX15 (107625895).
  Heme => Biliverdin + Fe2+. Heme + 6 Reduced ferredoxin + 3 Oxygen + 6 H+ <=> Biliverdin + Fe2+ + CO + 6 Oxidized ferredoxin + 3 H2O (R11579, EC 1.14.15.20). Catalysed by heme oxygenase (biliverdin-producing, ferredoxin): 107630429, 107638761.
